# Vesicle trafficking > post-Golgi trafficking > clathrin coated vesicle (CCV) machinery > AP-3 cargo adaptor complex > large subunit beta (AP3B)

Organism: Marchantia polymorpha
Source: MapMan bin assignment (PLAZA 5.0)

Genes assigned to this bin (1):
- Mapoly0053s0031

Identifier: 22.3.1.4.2
Parent bin: Vesicle trafficking > post-Golgi trafficking > clathrin coated vesicle (CCV) machinery > AP-3 cargo adaptor complex
